Pathway: RNA polymerase - Halostagnicola larsenii
KEGG pathway hlr03020
Organism: Halostagnicola larsenii (Prokaryotes > Archaea > Methanobacteriota > Halostagnicola)
The steps and any description are KEGG's general ones. This genome's genes are matched to them by orthology.
Class: Genetic Information Processing > Transcription

Genes
- HALLA_05175: DNA-directed RNA polymerase subunit B' [K03044; EC 2.7.7.6]
- HALLA_05170: DNA-directed RNA polymerase subunit B'' [K03045; EC 2.7.7.6]
- HALLA_05180: DNA-directed RNA polymerase subunit A' [K03041; EC 2.7.7.6]
- HALLA_05185: DNA-directed RNA polymerase subunit A'' [K03042; EC 2.7.7.6]
- HALLA_13865: DNA-directed RNA polymerase subunit D [K03047; EC 2.7.7.6]
- HALLA_11580: DNA-directed RNA polymerase subunit L [K03056; EC 2.7.7.6]
- HALLA_17920: DNA-directed RNA polymerase subunit E' [K03049; EC 2.7.7.6]
- HALLA_14230: DNA-directed RNA polymerase subunit F [K03051; EC 2.7.7.6]
- HALLA_05165: DNA-directed RNA polymerase subunit H [K03053; EC 2.7.7.6]
- rpoK (HALLA_13895): DNA-directed RNA polymerase subunit K [K03055; EC 2.7.7.6]
- HALLA_13890: DNA-directed RNA polymerase subunit N [K03058; EC 2.7.7.6]
- rpoP (HALLA_10160): DNA-directed RNA polymerase subunit P [K03059; EC 2.7.7.6]
